# RNA processing > mRNA silencing > miRNA pathway

Organism: Vanilla planifolia
Source: MapMan bin assignment (PLAZA 5.0)

RNA processing > mRNA silencing > miRNA pathway > DCL1-HYL1 miRNA biogenesis complex (4):
HPP92_003115 HPP92_015378 HPP92_015071 HPP92_011381

RNA processing > mRNA silencing > miRNA pathway > pri-miRNA-DCL1 association factor (DAWDLE) (1):
- HPP92_019925

RNA processing > mRNA silencing > miRNA pathway > pri-miRNA recruitment factor (STV1) (3):
HPP92_017898, HPP92_017901, HPP92_019028

RNA processing > mRNA silencing > miRNA pathway > HYL1-interacting scaffold factor (CARP9) (1):
HPP92_028291

RNA processing > mRNA silencing > miRNA pathway > miRNA nuclear export factor (HASTY) (4):
HPP92_011308, HPP92_011287, HPP92_011286, HPP92_011309

RNA processing > mRNA silencing > miRNA pathway > miRNA nuclease (SDN1) (1):
HPP92_021980

RNA processing > mRNA silencing > miRNA pathway > miRNA recruiting factor (AGO1/AGO10) (2):
- HPP92_003633
- HPP92_009070

RNA processing > mRNA silencing > miRNA pathway > AGO1-regulatory protein (SQN) (2):
- HPP92_013141
- HPP92_027229

RNA processing > mRNA silencing > miRNA pathway > miRNA uridylation and cytidylation (4):
HPP92_014573 HPP92_014586 HPP92_015384 HPP92_027009

Identifier: 16.9.2
Parent bin: RNA processing > mRNA silencing
Child terms with annotated genes: RNA processing > mRNA silencing > miRNA pathway > DCL1-HYL1 miRNA biogenesis complex (4); RNA processing > mRNA silencing > miRNA pathway > pri-miRNA-DCL1 association factor (DAWDLE) (1); RNA processing > mRNA silencing > miRNA pathway > pri-miRNA recruitment factor (STV1) (3); RNA processing > mRNA silencing > miRNA pathway > HYL1-interacting scaffold factor (CARP9) (1); RNA processing > mRNA silencing > miRNA pathway > miRNA nuclear export factor (HASTY) (4); RNA processing > mRNA silencing > miRNA pathway > miRNA nuclease (SDN1) (1); RNA processing > mRNA silencing > miRNA pathway > miRNA recruiting factor (AGO1/AGO10) (2); RNA processing > mRNA silencing > miRNA pathway > AGO1-regulatory protein (SQN) (2); RNA processing > mRNA silencing > miRNA pathway > miRNA uridylation and cytidylation (4)
